Organism: Elaeis guineensis
Source: OilpalmCyc enzyme list, placed on PMN pathways by enzyme name (computationally predicted pathway/genome database)

Reactions in order:
1. a [biotin carboxyl-carrier protein]-L-lysine + biotin + ATP => diphosphate + AMP + a [biotin carboxyl-carrier protein]-N6-biotinyl-L-lysine + H+ (EC 6.3.4.15)
   enzyme: biotin-[acetyl-CoA-carboxylase] ligase, encoded by p5.00_sc00022_p0011
2. 2 [biotin carboxyl-carrier protein]-N6-biotinyl-L-lysine => a [biotin carboxyl-carrier-protein dimer]-N6-biotinyl-L-lysine (spontaneous)
3. a [biotin carboxyl-carrier-protein dimer]-N6-biotinyl-L-lysine + hydrogen carbonate + ATP => phosphate + a [carboxyl-carrier protein dimer]-N6-carboxybiotinyl-L-lysine + ADP + H+ (EC 6.3.4.14)
   enzyme: biotin carboxylase, encoded by p5.00_sc00054_p0048, p5.00_sc00077_p0033, p5.00_sc00019_p0245
   follows step 4
4. acetyl-CoA + a [carboxyl-carrier protein dimer]-N6-carboxybiotinyl-L-lysine => malonyl-CoA + a [biotin carboxyl-carrier-protein dimer]-N6-biotinyl-L-lysine (EC 2.1.3.15)
   no enzyme is linked to this step in the database

Genes (4): p5.00_sc00022_p0011, p5.00_sc00054_p0048, p5.00_sc00077_p0033, p5.00_sc00019_p0245

This is the pathway biotin-carboxyl carrier protein assembly

Identifier: PWY0-1264
Synonyms: BCCP assembly; [biotin-carboxyl carrier protein]
Pathway class: Generation of Precursor Metabolites and Energy
Linked pathways: acetyl-CoA -> pyruvate decarboxylation to acetyl CoA; malonyl-CoA -> fatty acid biosynthesis initiation I
Evidence in the reference record: experimental

Summary (from the reference record of this pathway):
General Background Biotin-dependent carboxylases constitute a group of enzymes with many common features in structure and mechanism. These enzymes have been identified in prokaryotic and eukaryotic organisms. Some members of this family include acetyl-CoA carboxylase, propionyl-CoA carboxylase, pyruvate decarboxylase and the Propionibacterium freudenreichii transcarboxylase [PMID 8366018]. These enzymes are involved in various metabolic reactions such as lipogenesis, gluconeogenesis, and amino acid metabolism. Another group of bioin-dependent enzymes are the decarboxylases mediating sodium transport [PMID 2896195] (for an example, see biotin-dependent malonate decarboxylase from Malonomonas rubra). The different biotin-dependent enzymes have different architectures in different organisms. For example, eukaryotic acetyl-CoA carboxylases contain three functional modules in one large polypeptide (biotin carboxylase/biotin-carboxyl-carrier protein/carboxyltransferase), eukaryotic propionyl-CoA-carboxylases and bifunctional acetyl/propionyl-CoA carboxylases of Mycobacteria are composed of a coupled biotin carboxylase/biotin-carboxyl-carrier protein polypeptide and separate carboxyltransferase proteins, while all the subunits of Escherichia coli acetyl-CoA carboxylase exist as single proteins [PMID 8102604, 7909542, 8772169]. About This Pathway The enzyme acetyl-CoA carboxylase is one of the key enzymes in the biosynthesis of fatty acids (see superpathway of fatty acid biosynthesis initiation (E. coli)). The Escherichia coli K-12 enzyme complex is composed of two catalytic units and one carrier protein, encoded by four different genes. The catalytic units are biotin carboxylase (BC), a homodimer encoded by the accC gene, and acetyl-CoA carboxylase (ACCT), an α2β2 tetramer, encoded by the accA and accD genes. The carrier protein is the biotin carboxyl carrier protein (BCCP), a homodimer encoded by the accB gene. The BCCP monomer is biotinylated by the enzyme biotin-[acetyl-CoA-carboxylase] ligase. Following dimerization of the biotinylated monomers, biotin carboxylase (BC) catalyzes the addition of CO2 to the carrier protein dimer, forming a carboxylated-biotinylated [BCCP dimer] (carboxy-BCCP). a carboxylated-biotinylated [BCCP dimer] in turn is the substrate for ACCT, which transfers the carboxy group to acetyl-CoA, resulting in the formation of malonyl-CoA and the regeneration of biotin carboxyl carrier protein (dimer). Both biotinylation and carboxylation of the carrier protein require ATP, while the last step, transfer of the carboxy group to acetyl-CoA, does not [PMID 15749055]. The pathway has been summarized by the EC reaction 6.4.1.2, as follows: ATP + acetyl-CoA + hydrogencarbonate → malonyl-CoA + ADP + phosphate + H+
